Pathway: Pyruvate metabolism - Marmota marmota marmota (Alpine marmot)
KEGG pathway mmma00620
Organism: Marmota marmota marmota (Alpine marmot) (Eukaryotes > Animals > Mammals > Rodents)
Genes are placed on KEGG's reference pathway by orthology. The organism may not use every step.
Class: Metabolism > Carbohydrate metabolism

Pyruvate oxidation, pyruvate => acetyl-CoA (module M00307, complete in this genome):
(1) Pyruvate + Thiamin diphosphate => 2-(alpha-Hydroxyethyl)thiamine diphosphate. Pyruvate + Thiamin diphosphate <=> 2-(alpha-Hydroxyethyl)thiamine diphosphate + CO2 (R00014, EC 1.2.4.1). Catalysed by pyruvate dehydrogenase E1 component subunit alpha: Pdha2 (107141140), 107161117, Pdha1 (107144140); pyruvate dehydrogenase E1 component subunit beta: Pdhb (107149656).
(2) 2-(alpha-Hydroxyethyl)thiamine diphosphate + Enzyme N6-(lipoyl)lysine <=> [Dihydrolipoyllysine-residue acetyltransferase] S-acetyldihydrolipoyllysine + Thiamin diphosphate (R03270, EC 1.2.4.1). Catalysed by pyruvate dehydrogenase E1 component subunit alpha: Pdha2, 107161117, Pdha1; pyruvate dehydrogenase E1 component subunit beta: Pdhb.
(3) [Dihydrolipoyllysine-residue acetyltransferase] S-acetyldihydrolipoyllysine <=> Acetyl-CoA + Enzyme N6-(dihydrolipoyl)lysine. Acetyl-CoA + Enzyme N6-(dihydrolipoyl)lysine <=> CoA + [Dihydrolipoyllysine-residue acetyltransferase] S-acetyldihydrolipoyllysine (R02569, EC 2.3.1.12). Catalysed by pyruvate dehydrogenase E2 component (dihydrolipoyllysine-residue acetyltransferase): Dlat (107145858).
- Alternative to steps 1-3: Pyruvate => Acetyl-CoA. Pyruvate + CoA + NAD+ <=> Acetyl-CoA + CO2 + NADH + H+ (R00209, EC 1.2.1.104). Catalysed by pyruvate dehydrogenase E1 component subunit alpha: Pdha2, 107161117, Pdha1; pyruvate dehydrogenase E1 component subunit beta: Pdhb; dihydrolipoyl dehydrogenase: Dld (107144538); pyruvate dehydrogenase E2 component (dihydrolipoyllysine-residue acetyltransferase): Dlat.
(4) Enzyme N6-(dihydrolipoyl)lysine <=> Enzyme N6-(lipoyl)lysine. Enzyme N6-(dihydrolipoyl)lysine + NAD+ <=> Enzyme N6-(lipoyl)lysine + NADH + H+ (R07618, EC 1.8.1.4). Catalysed by dihydrolipoyl dehydrogenase: Dld.

Further reactions:
- (S)-Malate <=> Pyruvate + CO2. (S)-Malate + NADP+ <=> Pyruvate + CO2 + NADPH + H+ (R00216, EC 1.1.1.40). Catalysed by malate dehydrogenase (oxaloacetate-decarboxylating)(NADP+): Me1 (107153516), Me3 (107156667).
- Oxaloacetate <=> (S)-Malate. (S)-Malate + NAD+ <=> Oxaloacetate + NADH + H+ (R00342, EC 1.1.1.37). Catalysed by malate dehydrogenase: Mdh1 (107137247); malate dehydrogenase: Mdh2 (107147052).
- Phosphoenolpyruvate => Pyruvate. ATP + Pyruvate <=> ADP + Phosphoenolpyruvate (R00200, EC 2.7.1.40). Catalysed by pyruvate kinase: Pkm (107137969); pyruvate kinase isozymes R/L: Pklr (107156718).
- Acetyl phosphate => Acetate. Acetyl phosphate + H2O <=> Acetate + Orthophosphate (R00317, EC 3.6.1.7). Catalysed by acylphosphatase: Acyp1 (107149325), 107145606, 107151894, Acyp2 (107137284).
- Acetyl-CoA => Acetate. Acetyl-CoA + H2O <=> CoA + Acetate (R00227, EC 3.1.2.1). Catalysed by acetyl-CoA hydrolase: Acot12 (107152369).
- Acetate <=> Acetyl adenylate. ATP + Acetate <=> Diphosphate + Acetyl adenylate (R00316, EC 6.2.1.1). Catalysed by acetyl-CoA synthetase: Acss2 (107138707), Acss1 (107148375).
- Acetyl adenylate <=> Acetyl-CoA. Acetyl adenylate + CoA <=> AMP + Acetyl-CoA (R00236, EC 6.2.1.1). Catalysed by acetyl-CoA synthetase: Acss2, Acss1.
- Acetyl-CoA => Acetoacetyl-CoA. 2 Acetyl-CoA <=> CoA + Acetoacetyl-CoA (R00238, EC 2.3.1.9). Catalysed by acetyl-CoA C-acetyltransferase: Acat1 (107145885), Acat2 (107153119).
- (S)-Malate <=> Pyruvate. (S)-Malate + NAD+ <=> Pyruvate + CO2 + NADH + H+ (R00214, EC 1.1.1.38). Catalysed by malate dehydrogenase (oxaloacetate-decarboxylating): Me2 (107139503).
- Pyruvate => Oxaloacetate. ATP + Pyruvate + HCO3- <=> ADP + Orthophosphate + Oxaloacetate (R00344, EC 6.4.1.1). Catalysed by pyruvate carboxylase: Pc (107156990).
- Acetyl-CoA => Malonyl-CoA. ATP + Acetyl-CoA + HCO3- <=> ADP + Orthophosphate + Malonyl-CoA (R00742, EC 6.4.1.2). Catalysed by acetyl-CoA carboxylase / biotin carboxylase 2: Acacb (107154522); acetyl-CoA carboxylase / biotin carboxylase 1: Acaca (107150363).
- (R)-Lactate => Pyruvate. (R)-Lactate + 2 Ferricytochrome c <=> Pyruvate + 2 Ferrocytochrome c + 2 H+ (R00197, EC 1.1.2.4). Catalysed by D-lactate dehydrogenase (cytochrome): Ldhd (107150901).
- Phosphoenolpyruvate => Pyruvate. Nucleoside triphosphate + Pyruvate <=> NDP + Phosphoenolpyruvate (R02320, EC 2.7.1.40). Catalysed by pyruvate kinase: Pkm; pyruvate kinase isozymes R/L: Pklr.
- Oxaloacetate <=> Phosphoenolpyruvate. GTP + Oxaloacetate <=> GDP + Phosphoenolpyruvate + CO2 (R00431, EC 4.1.1.32). Catalysed by phosphoenolpyruvate carboxykinase (GTP): Pck1 (107137458), Pck2 (107147855).
- Oxaloacetate <=> Phosphoenolpyruvate. ITP + Oxaloacetate <=> IDP + Phosphoenolpyruvate + CO2 (R00726, EC 4.1.1.32). Catalysed by phosphoenolpyruvate carboxykinase (GTP): Pck1, Pck2.
- (S)-Malate <=> Fumarate. (S)-Malate <=> Fumarate + H2O (R01082, EC 4.2.1.2). Catalysed by fumarate hydratase, class II: Fh (107140458).
- (S)-Lactate <=> Pyruvate. (S)-Lactate + NAD+ <=> Pyruvate + NADH + H+ (R00703, EC 1.1.1.27). Catalysed by L-lactate dehydrogenase: Ldha (107135690), Ldhb (107152718), 107158177, 107153140.
- Ethanol <=> Acetaldehyde. Ethanol + NADP+ <=> Acetaldehyde + NADPH + H+ (R00746, EC 1.1.1.2). Catalysed by alcohol dehydrogenase (NADP+): Akr1a1 (107141822).
- Acetaldehyde <=> Acetate. Acetaldehyde + NAD+ + H2O <=> Acetate + NADH + H+ (R00710, EC 1.2.1.3). Catalysed by aldehyde dehydrogenase (NAD+): Aldh16a1 (107151252), Aldh1b1 (107147775), Aldh2 (107156443), Aldh3a2 (107157132); aldehyde dehydrogenase family 9 member A1: Aldh9a1 (107147436); aldehyde dehydrogenase family 7 member A1: Aldh7a1 (107143029).
- Ethanol <=> Acetaldehyde. Ethanol + NAD+ <=> Acetaldehyde + NADH + H+ (R00754, EC 1.1.1.1). Catalysed by S-(hydroxymethyl)glutathione dehydrogenase / alcohol dehydrogenase: Adh5 (107141333); alcohol dehydrogenase 1/7: 107141336, Adh7 (107141337); alcohol dehydrogenase 4: Adh4 (107141335).
- (R)-S-Lactoylglutathione => (R)-Lactate. (R)-S-Lactoylglutathione + H2O <=> Glutathione + (R)-Lactate (R01736, EC 3.1.2.6). Catalysed by hydroxyacylglutathione hydrolase: Hagh (107146739).
- (R)-Lactaldehyde <=> Methylglyoxal. (R)-Lactaldehyde + NAD+ <=> Methylglyoxal + NADH + H+ (R02527, EC 1.1.1.79). Catalysed by glyoxylate/hydroxypyruvate reductase: Grhpr (107147789).
- (R)-S-Lactoylglutathione <=> Methylglyoxal. (R)-S-Lactoylglutathione <=> Glutathione + Methylglyoxal (R02530, EC 4.4.1.5). Catalysed by lactoylglutathione lyase: Glo1 (107143874).

Compounds on the reference map, across all species:
Pyruvate; Acetyl-CoA; Acetate; Oxaloacetate; Succinate; Formate; Thiamin diphosphate; Phosphoenolpyruvate; Malonyl-CoA; Acetaldehyde; Fumarate; (S)-Malate; (S)-Lactate; Acetyl phosphate; (R)-Lactate; Acetoacetyl-CoA; (S)-Lactaldehyde; Ethanol; Methylglyoxal; (R)-Lactaldehyde; (R)-2-Hydroxybutane-1,2,4-tricarboxylate; (R)-2-Ethylmalate; alpha-Isopropylmalate; Acetylenedicarboxylate; (R)-S-Lactoylglutathione; 2-Hydroxyethylenedicarboxylate; 2-(alpha-Hydroxyethyl)thiamine diphosphate; Acetyl adenylate; 2-Propylmalate; Enzyme N6-(lipoyl)lysine; Enzyme N6-(dihydrolipoyl)lysine; [Dihydrolipoyllysine-residue acetyltransferase] S-acetyldihydrolipoyllysine

Modules complete in this genome:
- Pyruvate oxidation, pyruvate => acetyl-CoA (M00307)

Related pathways:
- Glycolysis / Gluconeogenesis; Citrate cycle (TCA cycle); Fatty acid biosynthesis; Alanine, aspartate and glutamate metabolism; Glycine, serine and threonine metabolism; Valine, leucine and isoleucine biosynthesis; Glyoxylate and dicarboxylate metabolism; Propanoate metabolism; Butanoate metabolism; Nicotinate and nicotinamide metabolism
